Tryptophan biosynthesis

Organism: Oryza rufipogon
Source: Plant Reactome R-ORU-1119494; GO: L-tryptophan biosynthetic process (GO:0000162)

Inferred computationally, by protein orthology, from the curated rice pathway; names of forms and residue numbers follow that pathway's proteins.

Parent pathway: Amino acid biosynthesis

Steps in order:

Reaction 1: Anthranilate synthase
Inputs: L-Gln + chorismate
Outputs: L-Glu + PYR + anthranilate
Location: chloroplast
Catalysed by: anthranilate synthase, anthranilate synthase activity (EC 4.1.3.27)
Where:
  L-Gln = L-glutamine zwitterion
  chorismate = chorismic acid
  L-Glu = L-glutamate(1-)
  PYR = pyruvate
  anthranilate = anthranilic acid
  anthranilate synthase = complex of anthranilate synthase alpha subunit, anthranilate synthase beta subunit
  anthranilate synthase alpha subunit = any of ORUFI03G11930, ORUFI03G41260
  anthranilate synthase beta subunit = any of ORUFI04G16510, ORUFI03G33420
Next: step 2

Reaction 2: Anthranilate phosphoribosyltransferase
Inputs: PRPP + anthranilate
Outputs: N-(5'-phosphoribosyl)-anthranilate + PPi
Location: chloroplast
Catalysed by: anthranilate phosphoribosyltransferase, anthranilate phosphoribosyltransferase activity (EC 2.4.2.18)
Where:
  PRPP = 5-O-phosphono-alpha-D-ribofuranosyl diphosphate
  N-(5'-phosphoribosyl)-anthranilate = N-(5-phospho-beta-D-ribosyl)anthranilic acid
  anthranilate phosphoribosyltransferase = any of ORUFI02G02480, ORUFI03G01790
Next: step 3

Reaction 3: Phosphoribosylanthranilate isomerase
Inputs: N-(5'-phosphoribosyl)-anthranilate
Outputs: 1-(o-carboxyphenylamino)-1'-deoxyribulose-5'-phosphate
Location: chloroplast
Catalysed by: ORUFI02G11560, phosphoribosylanthranilate isomerase activity (EC 5.3.1.24)
Where:
  1-(o-carboxyphenylamino)-1'-deoxyribulose-5'-phosphate = 1-(2-carboxyphenylamino)-1-deoxy-D-ribulose 5-phosphate
Next: step 4

Reaction 4: indole-3-glycerol-phosphate synthase
Inputs: 1-(o-carboxyphenylamino)-1'-deoxyribulose-5'-phosphate
Outputs: CO2 + H2O + indole-3-glycerol-phosphate
Location: chloroplast
Catalysed by: ORUFI09G02670, indole-3-glycerol-phosphate synthase activity (EC 4.1.1.48)
Where:
  indole-3-glycerol-phosphate = 1-C-(indol-3-yl)glycerol 3-phosphate
Next: step 5

Reaction 5: Indole-3-glycerol-phosphate lyase
Inputs: indole-3-glycerol-phosphate
Outputs: D-glyceraldehyde-3-phosphate + indole
Location: chloroplast
Catalysed by: tryptophan synthase, indole-3-glycerol-phosphate lyase activity (EC 4.1.2.8)
Where:
  D-glyceraldehyde-3-phosphate = glyceraldehyde 3-phosphate
  indole = 1H-indole
  tryptophan synthase = complex of tryptophan synthase alpha-subunit (Os03g0797300), tryptophan synthase beta subunit
  tryptophan synthase alpha-subunit (Os03g0797300) = any of ORUFI07G05050, Homologues of Tryptophan synthase alpha-subunit (Os03g0797000)
  Homologues of Tryptophan synthase alpha-subunit (Os03g0797000) = any of ORUFI03G38980
  tryptophan synthase beta subunit = any of ORUFI08G02500, ORUFI06G23410
Next: step 6

Reaction 6: Tryptophan synthase
Inputs: L-Ser + indole
Outputs: H2O + L-Trp
Location: chloroplast
Catalysed by: tryptophan synthase, tryptophan synthase activity (EC 4.2.1.20)
Where:
  L-Ser = L-serine zwitterion
  L-Trp = L-tryptophan zwitterion

Participating genes (12): ORUFI02G02480, ORUFI02G11560, ORUFI03G01790, ORUFI03G11930, ORUFI03G33420, ORUFI03G38980, ORUFI03G41260, ORUFI04G16510, ORUFI06G23410, ORUFI07G05050, ORUFI08G02500, ORUFI09G02670